Glutathione redox reactions II

Organism: Ipomoea triloba
Source: Plant Reactome R-ITR-1119298

Inferred computationally, by protein orthology, from the curated rice pathway; names of forms and residue numbers follow that pathway's proteins.

Part of: Cofactor biosyntheses

Steps:

(1) Glutathione-disulfide reductase
Reaction: GSSG + NADPH + H+ → 2 GSH + NADP+
Compartment: cytosol
Catalysed by: Glutathione-disulfide reductase., glutathione-disulfide reductase (NADPH) activity (EC 1.8.1.7)
Where:
  GSSG = glutathione disulfide(2-)
  GSH = glutathionate(1-)
  Glutathione-disulfide reductase. = any of LOC116001917, LOC116016635
Follows, from another pathway: glutathione peroxidase (in Glutathione redox reactions I)
Leads on, in another pathway, to: glutathione peroxidase (in Glutathione redox reactions I)

Genes (2): LOC116001917, LOC116016635